Peptidoglycan biosynthesis in Chryseobacterium luteum

Class: Cell wall biogenesis. Proteins placed by automatic annotation (unreviewed entries).

Member: D-alanine--D-alanine ligase (EC 6.3.2.4). Genes: ddl (IX38_08415, A0A085ZUP0)
  2 D-alanine + ATP = D-alanyl-D-alanine + ADP + phosphate + H(+) [RHEA:11224]
Member: UDP-N-acetylmuramate dehydrogenase (EC 1.3.1.98). Genes: murB (IX38_05410, A0A085ZWP8)
  UDP-N-acetyl-alpha-D-muramate + NADP(+) = UDP-N-acetyl-3-O-(1-carboxyvinyl)-alpha-D-glucosamine + NADPH + H(+) [RHEA:12248]
Member: glutamate racemase (EC 5.1.1.3). Genes: murI (IX38_08385, A0A085ZUN4)
  L-glutamate = D-glutamate [RHEA:12813]
Member: UDP-N-acetylmuramoyl-L-alanine--D-glutamate ligase (EC 6.3.2.9). Genes: murD (IX38_02165, A0A085ZY18)
  UDP-N-acetyl-alpha-D-muramoyl-L-alanine + D-glutamate + ATP = UDP-N-acetyl-alpha-D-muramoyl-L-alanyl-D-glutamate + ADP + phosphate + H(+) [RHEA:16429]
Member: UDP-N-acetylglucosamine 1-carboxyvinyltransferase (EC 2.5.1.7). Genes: murA (IX38_19240, A0A085Z1E4)
  phosphoenolpyruvate + UDP-N-acetyl-alpha-D-glucosamine = UDP-N-acetyl-3-O-(1-carboxyvinyl)-alpha-D-glucosamine + phosphate [RHEA:18681]
Member: UDP-N-acetylmuramate--L-alanine ligase (EC 6.3.2.8). Genes: murC (IX38_02150, A0A085ZY15)
  UDP-N-acetyl-alpha-D-muramate + L-alanine + ATP = UDP-N-acetyl-alpha-D-muramoyl-L-alanine + ADP + phosphate + H(+) [RHEA:23372]
Member: UDP-N-acetylmuramoyl-L-alanyl-D-glutamate--2,6-diaminopimelate ligase (EC 6.3.2.13). Genes: murE (IX38_02175, A0A085ZY20)
  UDP-N-acetyl-alpha-D-muramoyl-L-alanyl-D-glutamate + meso-2,6-diaminopimelate + ATP = UDP-N-acetyl-alpha-D-muramoyl-L-alanyl-gamma-D-glutamyl-meso-2,6-diaminopimelate + ADP + phosphate + H(+) [RHEA:23676]
Member: peptidoglycan glycosyltransferase (EC 2.4.99.28). Genes: mtgA (IX38_14275, A0A085ZCD2)
  [GlcNAc-(1->4)-Mur2Ac(oyl-L-Ala-gamma-D-Glu-L-Lys-D-Ala-D-Ala)](n)-di-trans,octa-cis-undecaprenyl diphosphate + beta-D-GlcNAc-(1->4)-Mur2Ac(oyl-L-Ala-gamma-D-Glu-L-Lys-D-Ala-D-Ala)-di-trans,octa-cis-undecaprenyl diphosphate = [GlcNAc-(1->4)-Mur2Ac(oyl-L-Ala-gamma-D-Glu-L-Lys-D-Ala-D-Ala)](n+1)-di-trans,octa-cis-undecaprenyl diphosphate + di-trans,octa-cis-undecaprenyl diphosphate + H(+) [RHEA:23708]
Member: UDP-N-acetylmuramoyl-tripeptide--D-alanyl-D-alanine ligase (EC 6.3.2.10). Genes: murF (IX38_13810, A0A085ZCY3)
  D-alanyl-D-alanine + UDP-N-acetyl-alpha-D-muramoyl-L-alanyl-gamma-D-glutamyl-meso-2,6-diaminopimelate + ATP = UDP-N-acetyl-alpha-D-muramoyl-L-alanyl-gamma-D-glutamyl-meso-2,6-diaminopimeloyl-D-alanyl-D-alanine + ADP + phosphate + H(+) [RHEA:28374]
Member: phospho-N-acetylmuramoyl-pentapeptide-transferase (EC 2.7.8.13). Genes: mraY (IX38_02170, A0A085ZY19)
  UDP-N-acetyl-alpha-D-muramoyl-L-alanyl-gamma-D-glutamyl-meso-2,6-diaminopimeloyl-D-alanyl-D-alanine + di-trans,octa-cis-undecaprenyl phosphate = di-trans,octa-cis-undecaprenyl diphospho-N-acetyl-alpha-D-muramoyl-L-alanyl-D-glutamyl-meso-2,6-diaminopimeloyl-D-alanyl-D-alanine + UMP [RHEA:28386]
Member: undecaprenyldiphospho-muramoylpentapeptide beta-N-acetylglucosaminyltransferase (EC 2.4.1.227). Genes: murG (IX38_02155, A0A085ZY16)
  di-trans,octa-cis-undecaprenyl diphospho-N-acetyl-alpha-D-muramoyl-L-alanyl-D-glutamyl-meso-2,6-diaminopimeloyl-D-alanyl-D-alanine + UDP-N-acetyl-alpha-D-glucosamine = di-trans,octa-cis-undecaprenyl diphospho-[N-acetyl-alpha-D-glucosaminyl-(1->4)]-N-acetyl-alpha-D-muramoyl-L-alanyl-D-glutamyl-meso-2,6-diaminopimeloyl-D-alanyl-D-alanine + UDP + H(+) [RHEA:31227]
